L-histidine biosynthesis in Botrytis porri

Class: Amino-acid biosynthesis. Proteins placed by automatic annotation (unreviewed entries).

Sub-pathway: L-histidine from 5-phospho-alpha-D-ribose 1-diphosphate
Step 1 of 9: ATP phosphoribosyltransferase (EC 2.4.2.17). Genes: BPOR_0037g00030 (A0A4Z1L2X1)
  1-(5-phospho-beta-D-ribosyl)-ATP + diphosphate = 5-phospho-alpha-D-ribose 1-diphosphate + ATP [RHEA:18473]
Step 3 of 9: phosphoribosyl-AMP cyclohydrolase (EC 3.5.4.19); phosphoribosyl-ATP diphosphatase (EC 3.6.1.31); histidinol dehydrogenase (EC 1.1.1.23). Genes: BPOR_0028g00090 (A0A4Z1L3Z3)
  1-(5-phospho-beta-D-ribosyl)-5'-AMP + H2O = 1-(5-phospho-beta-D-ribosyl)-5-[(5-phospho-beta-D-ribosylamino)methylideneamino]imidazole-4-carboxamide [RHEA:20049]
  1-(5-phospho-beta-D-ribosyl)-ATP + H2O = 1-(5-phospho-beta-D-ribosyl)-5'-AMP + diphosphate + H(+) [RHEA:22828]
  L-histidinol + 2 NAD(+) + H2O = L-histidine + 2 NADH + 3 H(+) [RHEA:20641]
Step 4 of 9: 1-(5-phosphoribosyl)-5-[(5-phosphoribosylamino)methylideneamino]imidazole-4-carboxamide isomerase (EC 5.3.1.16). Genes: BPOR_0786g00040 (A0A4Z1KGJ5)
  1-(5-phospho-beta-D-ribosyl)-5-[(5-phospho-beta-D-ribosylamino)methylideneamino]imidazole-4-carboxamide = 5-[(5-phospho-1-deoxy-D-ribulos-1-ylimino)methylamino]-1-(5-phospho-beta-D-ribosyl)imidazole-4-carboxamide [RHEA:15469]
Step 5 of 9: imidazole glycerol-phosphate synthase (EC 4.3.2.10); glutaminase (EC 3.5.1.2). Genes: BPOR_0853g00010 (A0A4Z1K8D0)
  5-[(5-phospho-1-deoxy-D-ribulos-1-ylimino)methylamino]-1-(5-phospho-beta-D-ribosyl)imidazole-4-carboxamide + L-glutamine = D-erythro-1-(imidazol-4-yl)glycerol 3-phosphate + 5-amino-1-(5-phospho-beta-D-ribosyl)imidazole-4-carboxamide + L-glutamate + H(+) [RHEA:24793]
  L-glutamine + H2O = L-glutamate + NH4(+) [RHEA:15889]
Step 6 of 9: imidazoleglycerol-phosphate dehydratase (EC 4.2.1.19). Genes: BPOR_0003g00390 (A0A4Z1L6D3)
  D-erythro-1-(imidazol-4-yl)glycerol 3-phosphate = 3-(imidazol-4-yl)-2-oxopropyl phosphate + H2O [RHEA:11040]
Step 8 of 9: histidinol-phosphatase (EC 3.1.3.15). Genes: BPOR_0206g00110 (A0A4Z1KNU1)
  L-histidinol phosphate + H2O = L-histidinol + phosphate [RHEA:14465]
